A KEGG organism pathway
Organism: Chryseoglobus sp. 28M-23 (Prokaryotes > Bacteria > Actinomycetota > Microcella)
Projected from a reference pathway through KEGG orthologs, so not all of it need apply to this organism.
Only part of this genome's gene assignments is listed here.

[Interactions and regulation (reference wiring, genes placed by orthology)]
* IE160_05380 [iscS]/IE160_09110 [iscS] activates IE160_05845 [TST].
* IE160_05380 [iscS]/IE160_09110 [iscS] activates IE160_03570 [moeZR].

[Genes]
* mnmA (IE160_09105): tRNA 2-thiouridine(34) synthase MnmA [K00566; EC 2.8.1.13]
* IE160_05845: sulfurtransferase [K01011; EC 2.8.1.1, 2.8.1.2]
* IE160_03555: molybdenum cofactor biosynthesis protein MoaE [K03635; EC 2.8.1.12]
* IE160_03560: bifunctional molybdenum cofactor biosynthesis protein MoaC/MoaB [K03637; EC 4.6.1.17]
* moaA (IE160_03545): GTP 3',8-cyclase MoaA [K03639; EC 4.1.99.22]
* IE160_05380: cysteine desulfurase [K04487; EC 2.8.1.7]
* IE160_09110: cysteine desulfurase [K04487; EC 2.8.1.7]
* IE160_03570: ThiF family adenylyltransferase [K21147; EC 2.7.7.80, 2.7.7.-, 2.8.1.11, 2.8.1.-]

This pathway is Sulfur relay system - Chryseoglobus sp. 28M-23.
KEGG pathway chre04122
Class: Genetic Information Processing > Folding, sorting and degradation
